Homologous recombination - Theileria annulata
KEGG pathway tan03440
Organism: Theileria annulata (Eukaryotes > Protists > Alveolates > Apicomplexans)
Genes are placed on KEGG's reference pathway by orthology. The organism may not use every step.
Class: Genetic Information Processing > Replication and repair

[Interactions and regulation (reference wiring, genes placed by orthology)]
TA11630 [RAD50] binds TA10845 [MRE11].

[Genes]
TA11630: DNA repair protein rad50, putative [K10866; EC 3.6.-.-]
TA10845: double-strand break repair protein, putative [K10865]
TA07700: hypothetical protein, conserved [K10881]
TA15495: replication factor-a protein 1, putative [K07466]
TA11650: hypothetical protein [K10739]
TA07350: DNA repair (Rad51 homologue) protein, putative [K04482]
TA05745: recombinational repair (RAD54 homologue) protein [K10875; EC 5.6.2.-]
TA06290: DNA polymerase delta catalytic subunit (Pold1 homologue), putative [K02327; EC 2.7.7.7]
TA13340: DNA polymerase delta small subunit, putative [K02328]
TA13565: DNA helicase (SGS1 homologue), putative [K10901; EC 5.6.2.4]
TA17755: DNA topoisomerase iii, putative [K03165; EC 5.6.2.1]
TA04250: hypothetical protein, conserved [K08991; EC 3.1.22.-]
